Pathway: Glycerophospholipid metabolism - Hydrogenophilus thermoluteolus
KEGG pathway htl00564
Organism: Hydrogenophilus thermoluteolus (Prokaryotes > Bacteria > other Pseudomonadota > Hydrogenophilus)
Genes are placed on KEGG's reference pathway by orthology. The organism may not use every step.
Class: Metabolism > Lipid metabolism

## Phosphatidylethanolamine (PE) biosynthesis, PA => PS => PE (module M00093, complete in this genome)
Step 1: Phosphatidate => CDP-diacylglycerol. CTP + Phosphatidate <=> Diphosphate + CDP-diacylglycerol (R01799, EC 2.7.7.41). Catalysed by phosphatidate cytidylyltransferase: HPTL_0862.
Step 2: CDP-diacylglycerol => Phosphatidylserine. CDP-diacylglycerol + L-Serine <=> CMP + Phosphatidylserine (R01800, EC 2.7.8.8). Catalysed by CDP-diacylglycerol---serine O-phosphatidyltransferase: HPTL_1587.
Step 3: Phosphatidylserine => Phosphatidylethanolamine. Phosphatidylserine <=> Phosphatidylethanolamine + CO2 (R02055, EC 4.1.1.65). Catalysed by phosphatidylserine decarboxylase: psd (HPTL_1586).

## Further reactions
1,2-Diacyl-sn-glycerol => Phosphatidate. ATP + 1,2-Diacyl-sn-glycerol <=> ADP + Phosphatidate (R02240, EC 2.7.1.107). Catalysed by diacylglycerol kinase (ATP): HPTL_1883.
sn-Glycerol 3-phosphate <=> Glycerone phosphate. sn-Glycerol 3-phosphate + NAD+ <=> Glycerone phosphate + NADH + H+ (R00842, EC 1.1.1.94). Catalysed by glycerol-3-phosphate dehydrogenase (NAD(P)+): gpsA (HPTL_1296).
1-Acyl-sn-glycerol 3-phosphate => Phosphatidate. Phosphatidate + CoA <=> 1-Acyl-sn-glycerol 3-phosphate + Acyl-CoA (R02241, EC 2.3.1.51). Catalysed by 1-acyl-sn-glycerol-3-phosphate acyltransferase: HPTL_0680, HPTL_0734.
sn-Glycerol 3-phosphate <=> Glycerone phosphate. sn-Glycerol 3-phosphate + NADP+ <=> Glycerone phosphate + NADPH + H+ (R00844, EC 1.1.1.94). Catalysed by glycerol-3-phosphate dehydrogenase (NAD(P)+): gpsA.
sn-Glycerol 3-phosphate => 1-Acyl-sn-glycerol 3-phosphate. Acyl phosphate + sn-Glycerol 3-phosphate <=> 1-Acyl-sn-glycerol 3-phosphate + Orthophosphate (R12241, EC 2.3.1.275). Catalysed by acyl phosphate:glycerol-3-phosphate acyltransferase: HPTL_1566.
CDP-diacylglycerol => Phosphatidylglycerophosphate. CDP-diacylglycerol + sn-Glycerol 3-phosphate <=> CMP + Phosphatidylglycerophosphate (R01801, EC 2.7.8.5). Catalysed by CDP-diacylglycerol---glycerol-3-phosphate 3-phosphatidyltransferase: HPTL_0370.
Phosphatidylglycerophosphate => Phosphatidylglycerol. Phosphatidylglycerophosphate + H2O <=> Phosphatidylglycerol + Orthophosphate (R02029, EC 3.1.3.27). Catalysed by phosphatidylglycerophosphatase A: HPTL_1910.
Phosphatidylglycerol => Cardiolipin. 2 Phosphatidylglycerol <=> Cardiolipin + Glycerol (R07390, EC 2.7.8.-). Catalysed by cardiolipin synthase A/B: HPTL_1975.

## Modules complete in this genome
Phosphatidylethanolamine (PE) biosynthesis, PA => PS => PE (M00093)
